Menaquinone biosynthesis in Luteimonas viscosa

Class: Quinol/quinone metabolism. Proteins placed by automatic annotation (unreviewed entries).

Sub-pathway: menaquinol from 1,4-dihydroxy-2-naphthoate
Step 2 of 2: demethylmenaquinone methyltransferase (EC 2.1.1.163); 2-methoxy-6-polyprenyl-1,4-benzoquinol methylase (EC 2.1.1.201). Genes: ubiE (FZO89_05965, A0A5D4XPF4)
  a 2-demethylmenaquinol + S-adenosyl-L-methionine = a menaquinol + S-adenosyl-L-homocysteine + H(+) [RHEA:42640]
  a 2-methoxy-6-(all-trans-polyprenyl)benzene-1,4-diol + S-adenosyl-L-methionine = a 5-methoxy-2-methyl-3-(all-trans-polyprenyl)benzene-1,4-diol + S-adenosyl-L-homocysteine + H(+) [RHEA:28286]
